Organism: Dyella monticola. Proteins placed by automatic annotation (unreviewed entries).

Sub-pathway: precorrin-2 from uroporphyrinogen III
Step 1 of 1: uroporphyrinogen-III C-methyltransferase (EC 2.1.1.107); precorrin-2 dehydrogenase (EC 1.3.1.76); sirohydrochlorin ferrochelatase (EC 4.99.1.4). Genes: cobA (DWU98_14615, A0A370WVH3)
  uroporphyrinogen III + 2 S-adenosyl-L-methionine = precorrin-2 + 2 S-adenosyl-L-homocysteine + H(+) [RHEA:32459]
  precorrin-2 + NAD(+) = sirohydrochlorin + NADH + 2 H(+) [RHEA:15613]
  siroheme + 2 H(+) = sirohydrochlorin + Fe(2+) [RHEA:24360]

Sub-pathway: sirohydrochlorin from precorrin-2
Step 1 of 1: precorrin-2 dehydrogenase (EC 1.3.1.76). Genes: cobA (DWU98_00815, A0A370X7Z4)
  precorrin-2 + NAD(+) = sirohydrochlorin + NADH + 2 H(+) [RHEA:15613]

Pathway: siroheme biosynthesis (porphyrin-containing compound metabolism) in Dyella monticola.
